Organism: Spongiibacter nanhainus. Proteins placed by automatic annotation (unreviewed entries).

Sub-pathway: L-cysteine from L-serine
Step 1 of 2: serine O-acetyltransferase (EC 2.3.1.30). Genes: cysE (I6N98_03090, A0A7T4R1S7), cysE (I6N98_03725, A0A7T4R2C3)
  L-serine + acetyl-CoA = O-acetyl-L-serine + CoA [RHEA:24560]
Step 2 of 2: cysteine synthase (EC 2.5.1.47). Genes: cysK (I6N98_10120, A0A7T4QXV7), cysM (I6N98_05045, A0A7T4UR68)
  O-acetyl-L-serine + hydrogen sulfide = L-cysteine + acetate [RHEA:14829]

Pathway: L-cysteine biosynthesis (amino-acid biosynthesis) in Spongiibacter nanhainus.
